Coenzyme A biosynthesis in Hathewaya proteolytica DSM 3090

Class: Cofactor biosynthesis. Proteins placed by automatic annotation (unreviewed entries).

Sub-pathway: CoA from (R)-pantothenate
Step 1 of 5: pantothenate kinase (EC 2.7.1.33). Genes: coaX (SAMN02745248_00944, A0A1M6M8L8)
  (R)-pantothenate + ATP = (R)-4'-phosphopantothenate + ADP + H(+) [RHEA:16373]
Step 3 of 5: phosphopantothenoylcysteine decarboxylase (EC 4.1.1.36); phosphopantothenate--cysteine ligase (CTP) (EC 6.3.2.5). Genes: coaBC (SAMN02745248_00114, A0A1M6JAW7)
  N-[(R)-4-phosphopantothenoyl]-L-cysteine + H(+) = (R)-4'-phosphopantetheine + CO2 [RHEA:16793]
  (R)-4'-phosphopantothenate + L-cysteine + CTP = N-[(R)-4-phosphopantothenoyl]-L-cysteine + CMP + diphosphate + H(+) [RHEA:19397]
Step 4 of 5: pantetheine-phosphate adenylyltransferase (EC 2.7.7.3). Genes: coaD (SAMN02745248_00098, A0A1M6J9E7)
  (R)-4'-phosphopantetheine + ATP + H(+) = 3'-dephospho-CoA + diphosphate [RHEA:19801]
Step 5 of 5: dephospho-CoA kinase (EC 2.7.1.24). Genes: coaE (SAMN02745248_00725, A0A1M6LDW2)
  3'-dephospho-CoA + ATP = ADP + CoA + H(+) [RHEA:18245]
